L-alanine degradation via transaminase pathway in Fusarium circinatum

Class: Amino-acid degradation. Proteins placed by automatic annotation (unreviewed entries).

Other members. Genes: FCIRC_3410 (A0A8H5UB80)
